Methane metabolism in Fusobacterium hwasookii ChDC F206
Subsystem of 1307443.5 (emmamglass/Bacterial_Pathogens_GENRE_Database), a genome-scale metabolic model of Fusobacterium hwasookii ChDC F206. It holds 4 reactions and 5 genes.
The model file names no subsystems; reactions are grouped by the subsystem or pathway that their identifiers have in BiGG, VMH, KEGG or MetaCyc, so a group may be only a fragment of its pathway.
Identifiers like fhw:RN87_10330 are KEGG genes, often of other species, which seem to stand in for this genome's matching genes.

- Glyceraldehyde3-phosphate + Glycerone-phosphate ⇌ D-fructose-1,6-bisphosphate in the cytosol. Fructose-Bisphosphate Aldolase, Putative (EC 4.1.2.13), encoded by fhw:RN87_10330.
- D-fructose-1,6-bisphosphate + H2O ⇌ D-fructose-6-phosphate + Phosphate in the cytosol. Fructose-1,6-Bisphosphatase, Putative / D-Fructose-1,6-Bisphosphate 1-Phosphohydrolase, Putative / Fbpase, Putative (EC 3.1.3.11), encoded by fhw:RN87_08695 or fhw:RN87_07250.
- ATP + D-fructose-6-phosphate ⇌ ADP + H+ + D-fructose-1,6-bisphosphate in the cytosol. Phosphofructokinase (EC 2.7.1.11), encoded by fhw:RN87_05115.
- NADP + Formate → NADPH + CO2 in the cytosol. Formate dehydrogenase (NADP+) (EC 1.17.1.10, 1.2.1.43), encoded by dov:DSCO28_53000.